Pathway: RNA polymerase - Roseimicrobium sp. ORNL1
KEGG pathway roo03020
Organism: Roseimicrobium sp. ORNL1 (Prokaryotes > Bacteria > Verrucomicrobiota > Roseimicrobium)
Projected from a reference pathway through KEGG orthologs, so not all of it need apply to this organism.
Class: Genetic Information Processing > Transcription

Genes
* rpoB (G5S37_02525): DNA-directed RNA polymerase subunit beta [K03043; EC 2.7.7.6]
* rpoC (G5S37_02530): DNA-directed RNA polymerase subunit beta' [K03046; EC 2.7.7.6]
* G5S37_22255: DNA-directed RNA polymerase subunit alpha [K03040; EC 2.7.7.6]
* G5S37_22615: DNA-directed RNA polymerase subunit omega [K03060; EC 2.7.7.6]
